Glycoside Hydrolase family GH43_23

CAZy family.
Mechanism: Inverting e
Clan: GH-F
3D Structure Status: 5-fold β-propeller
Catalytic Nucleophile/Base: Asp
Catalytic Proton Donor: Glu
Note: Many members have been assigned to subfamilies as described by Mewis et al. (2016) Appl. Environm. Microbiol. 82:1686-1692 (PMID: 26729713).

Activities (name, then the residues and bonds around the reacting bond, then the reactant):
EC 3.2.1.55: a-L-arabinofuranosidase [aLAraf 1,X alcohol H2O
Characterized enzymes:
α-L-arabinofuranosidase (weak activity) (STAUR_1358), EC 3.2.1.55 - Stigmatella aurantiaca DW4/3-1; GenBank ADO69162.1; UniProt Q09B80